Carbohydrate-active enzymes of one genome, by CAZy family (locus or protein name [GenBank protein]).
Glycoside Hydrolases (GH) in 41 proteins; GlycosylTransferases (GT) in 34 proteins; Carbohydrate Esterases (CE) in 5 proteins; Carbohydrate-Binding Modules (CBM) in 10 proteins

GH1
  V6K54_01370 [WWP74979.1]
GH2
  V6K54_03015 [WWP75278.1]
  V6K54_01960 [WWP75480.1]
  V6K54_01375 (fragment) [WWP74980.1]
GH3
  V6K54_00220 [WWP74776.1]
  V6K54_05725 [WWP74320.1]
  V6K54_00845 [WWP74885.1]
GH5+CBM10
  V6K54_07865 [WWP74700.1]
GH13
  V6K54_07895 [WWP74704.1]
  V6K54_05230 (fragment) [WWP74231.1]
  V6K54_05225 (fragment) [WWP75515.1]
  V6K54_00425 [WWP74809.1]
  V6K54_01300 (GtfA) [WWP74967.1]
  V6K54_00325 [WWP74795.1]
  V6K54_00290 [WWP74788.1]
  V6K54_05365 [WWP74255.1]
  V6K54_05235 (fragment) [WWP74232.1]
  V6K54_06255 [WWP74412.1]
GH25
  V6K54_00055 [WWP74746.1]
  V6K54_00050 [WWP75462.1]
GH30
  V6K54_07710 [WWP74672.1]
  V6K54_00870 [WWP74889.1]
GH32
  V6K54_06835 [WWP74517.1]
GH36
  V6K54_00435 [WWP74811.1]
  V6K54_00155 [WWP74764.1]
  V6K54_00460 [WWP74813.1]
GH42
  V6K54_00875 [WWP74890.1]
  V6K54_03050 [WWP75285.1]
GH43
  V6K54_03190 [WWP75308.1]
GH43+CBM91
  V6K54_03215 [WWP75313.1]
  V6K54_03230 [WWP75316.1]
GH51
  V6K54_00935 [WWP74900.1]
GH77
  V6K54_00295 (MalQ) [WWP74789.1]
  V6K54_02485 (MalQ) [WWP75179.1]
GH94
  V6K54_07725 (fragment) [WWP74675.1]
GH127
  V6K54_00405 [WWP74805.1]
GHnc
  V6K54_07475 [WWP74627.1]
GT1
  V6K54_07625 (PssD) (fragment) [WWP74656.1]
  V6K54_07630 (fragment) [WWP74657.1]
GT2
  V6K54_07545 [WWP74641.1]
  V6K54_07530 [WWP74638.1]
  V6K54_07395 [WWP74613.1]
  V6K54_03095 [WWP75290.1]
  V6K54_07535 [WWP74639.1]
  V6K54_00045 [WWP74745.1]
  V6K54_07555 [WWP75551.1]
  V6K54_07495 [WWP74631.1]
  V6K54_00095 [WWP74753.1]
  V6K54_00025 [WWP75461.1]
  V6K54_07640 [WWP74659.1]
  V6K54_00030 [WWP74742.1]
  V6K54_03085 [WWP75288.1]
  V6K54_07580 [WWP74647.1]
  V6K54_07635 [WWP74658.1]
  V6K54_07520 [WWP74636.1]
GT4
  V6K54_06100 [WWP74384.1]
  V6K54_05050 (GlgA) [WWP75512.1]
  V6K54_04730 [WWP75507.1]
  V6K54_03685 [WWP75403.1]
GT5
  V6K54_01510 [WWP75004.1]
GT28
  V6K54_06615 (MurG) [WWP74477.1]
GT35
  V6K54_00990 [WWP74911.1]
GT39
  V6K54_00195 [WWP74772.1]
GT51
  V6K54_01705 [WWP75042.1]
  V6K54_07410 [WWP74616.1]
GT111
  V6K54_07550 [WWP74642.1]
GT119
  V6K54_06620 [WWP74478.1]
  V6K54_01045 [WWP74921.1]
GT127
  V6K54_07540 [WWP74640.1]
GTnc
  V6K54_07560 [WWP74643.1]
  V6K54_05610 [WWP74299.1]
CE2
  V6K54_01365 [WWP74978.1]
CE4
  V6K54_01245 [WWP75474.1]
  V6K54_01470 [WWP74996.1]
CE20
  V6K54_03220 [WWP75314.1]
CEnc
  V6K54_02970 [WWP75270.1]
CBM23
  V6K54_00670 (fragment) [WWP74852.1]
  V6K54_00675 [WWP74853.1]
CBM48+GH13
  V6K54_00270 [WWP74785.1]
  V6K54_05575 (GlgB) [WWP74292.1]
  V6K54_05485 (GlgX) [WWP75521.1]
  V6K54_02500 (GlgX) [WWP75182.1]
CBM50
  V6K54_06680 [WWP74490.1]

This is Bifidobacterium animalis subsp. lactis TCI604.